# beta-Alanine metabolism - Empedobacter haloabium
KEGG pathway ehb00410
Organism: Empedobacter haloabium (Prokaryotes > Bacteria > Betaproteobacteria > unclassified Telluria group)
The steps and any description are KEGG's general ones. This genome's genes are matched to them by orthology.
Class: Metabolism > Metabolism of other amino acids

## Pyrimidine degradation, uracil => beta-alanine, thymine => 3-aminoisobutanoate (module M00046, complete in this genome)
Step 1: Uracil <=> 5,6-Dihydrouracil. 5,6-Dihydrouracil + NAD+ <=> Uracil + NADH + H+ (R00977, EC 1.3.1.1). Catalysed by dihydropyrimidine dehydrogenase (NAD+) subunit PreT: E7V67_004695; dihydropyrimidine dehydrogenase (NAD+) subunit PreA: preA (E7V67_004700).
Step 2: 5,6-Dihydrouracil <=> 3-Ureidopropionate. 5,6-Dihydrouracil + H2O <=> 3-Ureidopropionate (R02269, EC 3.5.2.2). Catalysed by dihydropyrimidinase: hydA (E7V67_004710).
Step 3: 3-Ureidopropionate <=> beta-Alanine. 3-Ureidopropionate + H2O <=> beta-Alanine + CO2 + Ammonia (R00905, EC 3.5.1.6). Catalysed by beta-ureidopropionase / N-carbamoyl-L-amino-acid hydrolase: E7V67_004715, E7V67_004730.
Step 4: New starting compound: Thymine => (R)-5,6-Dihydrothymine. (R)-5,6-Dihydrothymine + NAD+ <=> Thymine + NADH + H+ (R11026, EC 1.3.1.1). Catalysed by dihydropyrimidine dehydrogenase (NAD+) subunit PreT: E7V67_004695; dihydropyrimidine dehydrogenase (NAD+) subunit PreA: preA.
Step 5: (R)-5,6-Dihydrothymine => (R)-3-Ureidoisobutyrate. (R)-5,6-Dihydrothymine + H2O <=> (R)-3-Ureidoisobutyrate (R03055, EC 3.5.2.2). Catalysed by dihydropyrimidinase: hydA.
Step 6: (R)-3-Ureidoisobutyrate => (R)-3-Amino-2-methylpropanoate. (R)-3-Ureidoisobutyrate + H2O <=> (R)-3-Amino-2-methylpropanoate + CO2 + Ammonia (R04666, EC 3.5.1.6). Catalysed by beta-ureidopropionase / N-carbamoyl-L-amino-acid hydrolase: E7V67_004715, E7V67_004730.

## Further reactions
- Propanoyl-CoA <=> Propenoyl-CoA. Electron-transferring flavoprotein + Propanoyl-CoA <=> Reduced electron-transferring flavoprotein + Propenoyl-CoA (R04432, EC 1.3.8.1). Catalysed by butyryl-CoA dehydrogenase: E7V67_026460.
- 3-Oxopropanoate => Acetyl-CoA. 3-Oxopropanoate + CoA + NAD+ <=> Acetyl-CoA + CO2 + NADH + H+ (R00705, EC 1.2.1.18, 1.2.1.27). Catalysed by malonate-semialdehyde dehydrogenase (acetylating) / methylmalonate-semialdehyde dehydrogenase: E7V67_004690.
- 3-Oxopropanoate => Acetyl-CoA. 3-Oxopropanoate + CoA + NADP+ <=> Acetyl-CoA + CO2 + NADPH + H+ (R00706, EC 1.2.1.18). Catalysed by malonate-semialdehyde dehydrogenase (acetylating) / methylmalonate-semialdehyde dehydrogenase: E7V67_004690.
- 3-Oxopropanoate <=> beta-Alanine. L-Alanine + 3-Oxopropanoate <=> Pyruvate + beta-Alanine (R00907, EC 2.6.1.18). Catalysed by beta-alanine--pyruvate transaminase: E7V67_004680.
- beta-Alanine => Pantothenate. ATP + (R)-Pantoate + beta-Alanine <=> AMP + Diphosphate + Pantothenate (R02473, EC 6.3.2.1). Catalysed by pantoate--beta-alanine ligase: panC (E7V67_017575).
- 3-Aminopropanal => beta-Alanine. 3-Aminopropanal + NAD+ + H2O <=> beta-Alanine + NADH + H+ (R00904, EC 1.2.1.3). Catalysed by aldehyde dehydrogenase (NAD+): E7V67_004620, E7V67_022275.
- 4-Aminobutyraldehyde => 4-Aminobutanoate. 4-Aminobutyraldehyde + NAD+ + H2O <=> 4-Aminobutanoate + NADH + H+ (R02549, EC 1.2.1.3). Catalysed by aldehyde dehydrogenase (NAD+): E7V67_004620, E7V67_022275.

## Compounds on the reference map, across all species
Acetyl-CoA; L-Aspartate; Malonyl-CoA; beta-Alanine; Propanoyl-CoA; Uracil; L-Histidine; 3-Oxopropanoate; Spermidine; 4-Aminobutanoate; Malonate; Carnosine; 5,6-Dihydrouracil; 4-Aminobutyraldehyde; Spermine; Propynoate; Pantothenate; Propenoyl-CoA; 1,3-Diaminopropane; 3-Hydroxypropanoate; N-Acetyl-beta-alanine; beta-Alanyl-N(pi)-methyl-L-histidine; beta-Alanyl-CoA; 3-Ureidopropionate; D-4'-Phosphopantothenate; Quinolinate; beta-Alanyl-L-arginine; beta-Alanyl-L-lysine; 3-Aminopropanal; 3-Hydroxypropionyl-CoA; beta-Nitropropanoate; 3-Aminopropiononitrile

## Modules complete in this genome
- Pyrimidine degradation, uracil => beta-alanine, thymine => 3-aminoisobutanoate (M00046)

## Related pathways
- Fatty acid biosynthesis; Pyrimidine metabolism; Alanine, aspartate and glutamate metabolism; Arginine and proline metabolism; Cyanoamino acid metabolism; Propanoate metabolism; Pantothenate and CoA biosynthesis
